Organism: Solanum melongena
Source: EggplantCyc enzyme list, placed on PMN pathways by enzyme name (computationally predicted pathway/genome database)

Reactions in order:
1. geranylgeranyl diphosphate => (-)-ent-copalyl diphosphate (EC 5.5.1.13)
   enzyme: ent-copalyl diphosphate synthase, encoded by SME2.5_06811.1_G00001.1
2. (-)-ent-copalyl diphosphate => diphosphate + ent-kaurene (EC 4.2.3.19)
   enzyme: ent-kaurene synthase, encoded by SME2.5_01945.1_G00003.1

Genes (2): SME2.5_06811.1_G00001.1, SME2.5_01945.1_G00003.1

The pathway described above is: ent-kaurene biosynthesis I

Identifier: PWY-5032
Pathway class: Gibberellin and Gibberellin Precursor Biosynthesis
Part of: superpathway of gibberellin GA12 biosynthesis
Linked pathways: ent-kaurene -> GA12 biosynthesis
Evidence in the reference record: experimental

Summary (from the reference record of this pathway):
General information: The biosynthesis of ent-kaurene represents the first committed step in the biosynthesis of gibberellins in the terpenoid biosynthesis. As diterpenoids, gibberellins are synthesized from the geranylgeranyl diphosphate (GGPP), which is also an essential precursor in the biosynthesis of several isoprenoids necessary for plant growth and development such as carotenoids, prenyl quinines, chlorophylls and formation of geranygeranylated proteins. GGPP synthase catalyzes the condensation of IPP (originating, in plants, from the plastidic methylerythritol phosphate pathway I) with an allylic prenyl diphosphate FPP to give GGPP. Cyclization of the linear GGPP to the tetracyclic ent-kaurene occurs in two steps; first GGPP is converted to the bicyclic compound ent-copalyl diphosphate by an enzyme called copalyl diphosphate synthase (CPS) which is then converted to ent-kaurene by an ent-kaurene synthase (KS). In Arabidopsis, these enzymes have been shown to be localized in plastids. In the fungi Gibberella fujikuroi and Phaeosphaeria spp. CPS and KS activities reside in the same protein, albeit in separate catalytic sites [PMID 9268298, 10644675, 10803977]. In plants, however, both activities are carried by two separate enzymes. In Arabidopsis CPS transcripts are present in much lower quantities than those of KS transcripts, indicating that CPS may act as a bottle-neck regulator functioning as a branch point in terpenoid biosynthesis, and committing to the synthesis of ent-kaurenoids and GAs.
